AGORA2 Enterococcus faecalis ERR2221236: Starch and sucrose metabolism
Organism: Enterococcus faecalis ERR2221236
10 reactions and 10 genes.

reaction | equation | compartment | EC | gene rule | PMID
BGLA: 1,4-beta-D-Glucan glucohydrolase | cellobiose + Water → 2 D-glucose | cytosol | 3.2.1.21 | ERR2221236.contigs.RAST.CDS.1094 or ERR2221236.contigs.RAST.CDS.1847 or ERR2221236.contigs.RAST.CDS.2491 or ERR2221236.contigs.RAST.CDS.1852 | -
MADGBG: beta-glucosidase (methyl-alpha-D-glucoside) | Water + alpha-Methyl-D-glucoside ⇌ D-glucose + methanol | cytosol | 3.2.1.21 | ERR2221236.contigs.RAST.CDS.1852 or ERR2221236.contigs.RAST.CDS.2491 or ERR2221236.contigs.RAST.CDS.1847 or ERR2221236.contigs.RAST.CDS.1094 | -
MBDGBG: beta-glucosidase | Water + beta-Methylglucoside ⇌ D-glucose + methanol | cytosol | 3.2.1.21 | ERR2221236.contigs.RAST.CDS.1094 or ERR2221236.contigs.RAST.CDS.1847 or ERR2221236.contigs.RAST.CDS.2491 or ERR2221236.contigs.RAST.CDS.1852 | -
MLTP4: Maltose phosphorylase | Maltose + hydrogenphosphate ⇌ beta D-Glucose 1-phosphate + D-glucose | cytosol | 2.4.1.8 | ERR2221236.contigs.RAST.CDS.1450 and unknown gene | -
TREGLUDR2: alpha,alpha-Trehalose:orthophosphate beta-D-glucosyltransferase | hydrogenphosphate + Trehalose ⇌ beta D-Glucose 1-phosphate + D-glucose | cytosol | 2.4.1.64 | ERR2221236.contigs.RAST.CDS.1450 and unknown gene | -
FFSD: beta-fructofuranosidase | Water + Sucrose 6-phosphate → D-Fructose + D-Glucose 6-phosphate | cytosol | 3.2.1.26 | - | -
TRE6PPGT: trehalose 6-phosphate:phosphate b-D-glucosyltransferase | hydrogenphosphate + alpha,alpha-Trehalose 6-phosphate ⇌ D-Glucose 1-phosphate + D-Glucose 6-phosphate | cytosol | 2.4.1.216 | ERR2221236.contigs.RAST.CDS.596 | -
MALT: Alpha-Glucosidase | Water + Maltose → 2 D-glucose | cytosol | 3.2.1.20 | ERR2221236.contigs.RAST.CDS.964 | -
MALT6PH: maltose-6-phosphate hydrolase | Water + Maltose 6-phosphate → D-Glucose 6-phosphate + D-glucose | cytosol | 3.2.1.122 | - | -
MALTATr: maltose O-acetyltransferase | Acetyl-CoA + Maltose ⇌ Acetyl-maltose + Coenzyme A | cytosol | 2.3.1.79 | ERR2221236.contigs.RAST.CDS.200 or ERR2221236.contigs.RAST.CDS.112 or ERR2221236.contigs.RAST.CDS.1215 | -